A KEGG organism pathway
Organism: Micromonospora cathayae (Prokaryotes > Bacteria > Actinomycetota > Micromonospora)
Genes are placed on KEGG's reference pathway by orthology. The organism may not use every step.
Only part of this genome's gene assignments is listed here.

Genes:
* dnaK (PVK37_06815): molecular chaperone DnaK [K04043]
* groL (PVK37_02050): chaperonin GroEL [K04077; EC 5.6.1.7]
* groL (PVK37_03810): chaperonin GroEL [K04077; EC 5.6.1.7]
* htpG (PVK37_19335): molecular chaperone HtpG [K04079]

This pathway is Integrated stress response (ISR) signaling pathway - Micromonospora cathayae.
KEGG pathway mcay04156
Class: Cellular Processes > Cell growth and death
